Organism: Luteibacter yeojuensis. Proteins placed by automatic annotation (unreviewed entries).

Sub-pathway: GDP-alpha-D-mannose from alpha-D-mannose 1-phosphate (GTP route)
Step 1 of 1: mannose-1-phosphate guanylyltransferase (EC 2.7.7.13). Genes: cpsB (VI08_13410, A0A0F3KKH4), HBF32_09930 (A0A7X5QUQ1)
  alpha-D-mannose 1-phosphate + GTP + H(+) = GDP-alpha-D-mannose + diphosphate [RHEA:15229]

Pathway: GDP-alpha-D-mannose biosynthesis (nucleotide-sugar biosynthesis) in Luteibacter yeojuensis.
